CDP-diacylglycerol biosynthesis in Geodermatophilus africanus

Class: Phospholipid metabolism. Proteins placed by automatic annotation (unreviewed entries).

Sub-pathway: CDP-diacylglycerol from sn-glycerol 3-phosphate
Step 3 of 3: phosphatidate cytidylyltransferase (EC 2.7.7.41). Genes: SAMN05660209_01528 (A0A1H3F751)
  a 1,2-diacyl-sn-glycero-3-phosphate + CTP + H(+) = a CDP-1,2-diacyl-sn-glycerol + diphosphate [RHEA:16229]
